Pavir.9NG469500 targets (part 2 of 2)
Panicum virgatum, PlantRegMap

Genes with the motif in their promoter, continued:
Pavir.1KG015800, Pavir.3KG129300, Pavir.5NG396100, Pavir.5KG080000, Pavir.8KG103700, Pavir.8NG074800, Pavir.1NG211600, Pavir.4NG299800, Pavir.1KG326200, Pavir.3KG444700, Pavir.1KG448100, Pavir.2KG494500, Pavir.9KG469400, Pavir.9NG208600, Pavir.9KG555600, Pavir.3KG517300, Pavir.1NG306600, Pavir.9NG062100, Pavir.4NG214700, Pavir.7KG206700, Pavir.8NG082600, Pavir.8NG154200, Pavir.J296300, Pavir.3KG066600, Pavir.7KG419200,
Pavir.5NG391700, Pavir.5KG042200, Pavir.3KG185900, Pavir.6KG375000, Pavir.7NG389900, Pavir.7NG420600, Pavir.3NG022500, Pavir.8NG348800, Pavir.8NG315200, Pavir.J697400, Pavir.2NG503800, Pavir.2KG048600, Pavir.9KG617000, Pavir.8KG001700, Pavir.5KG319900, Pavir.6NG202400, Pavir.9KG261600, Pavir.5NG239500, Pavir.9KG412200, Pavir.1KG349100, Pavir.3NG243900, Pavir.5NG267000, Pavir.6NG185900, Pavir.6KG220200, Pavir.9KG444800,
Pavir.4KG232600, Pavir.9NG600300, Pavir.2NG309400, Pavir.3KG268300, Pavir.5KG490300, Pavir.8KG089400, Pavir.9KG344600, Pavir.5KG062800, Pavir.2NG270200, Pavir.1NG182700, Pavir.6KG049800, Pavir.7KG279500, Pavir.9NG134700, Pavir.2NG630000, Pavir.1KG353200, Pavir.8NG216500, Pavir.7KG349700, Pavir.1NG529200, Pavir.3KG513200, Pavir.9KG492000, Pavir.3KG461200, Pavir.9KG455200, Pavir.3NG197900, Pavir.8KG365700, Pavir.5KG080800,
Pavir.9KG115400, Pavir.5KG530500, Pavir.4NG192500, Pavir.4NG299100, Pavir.1NG290700, Pavir.6KG208400, Pavir.4KG075700, Pavir.J494200, Pavir.5KG642600, Pavir.J420400, Pavir.9NG791100, Pavir.J253800, Pavir.5KG206800, Pavir.2NG201600, Pavir.7KG125100, Pavir.7NG219700, Pavir.7KG219400, Pavir.2NG414000, Pavir.4KG288000, Pavir.6NG079600, Pavir.4KG344700, Pavir.8KG237300, Pavir.4KG216700, Pavir.J698500, Pavir.9NG024100,
Pavir.3NG074100, Pavir.9NG366300, Pavir.5KG270400, Pavir.4KG387600, Pavir.4NG257000, Pavir.1NG355300, Pavir.3KG385400, Pavir.6KG151100, Pavir.7KG226800, Pavir.1NG253800, Pavir.1NG422700, Pavir.9KG111100, Pavir.4NG294200, Pavir.7KG062900, Pavir.3KG544400, Pavir.6NG168900, Pavir.5KG455600, Pavir.1KG329800, Pavir.9NG234000, Pavir.5KG214800, Pavir.9NG397600, Pavir.2KG484700, Pavir.J683900, Pavir.9KG254200, Pavir.9NG295000,
Pavir.2KG190200, Pavir.9KG005600, Pavir.5NG557100, Pavir.J682200, Pavir.8NG189200, Pavir.1KG302600, Pavir.4KG072400, Pavir.7NG059700, Pavir.9NG731700, Pavir.5KG287000, Pavir.1KG175800, Pavir.5KG366600, Pavir.2KG280100, Pavir.3KG561200, Pavir.2KG349500, Pavir.2NG094700, Pavir.7KG048200, Pavir.2KG235300, Pavir.9NG433500, Pavir.4KG377200, Pavir.8KG067700, Pavir.2NG392400, Pavir.8NG129000, Pavir.1KG127000, Pavir.J477900,
Pavir.9NG162400, Pavir.4KG244500, Pavir.5KG143800, Pavir.1NG219400, Pavir.7KG302600, Pavir.8NG023900, Pavir.2KG092000, Pavir.3NG291200, Pavir.8KG323800, Pavir.J141500, Pavir.8KG349800, Pavir.9NG748800, Pavir.5KG344200, Pavir.3KG065900, Pavir.3KG063500, Pavir.5KG277100, Pavir.5KG368200, Pavir.2NG631900, Pavir.1NG260200, Pavir.J015900, Pavir.2NG126900, Pavir.5NG422300, Pavir.8KG317700, Pavir.J189200, Pavir.3NG081500,
Pavir.9KG261900, Pavir.2KG106000, Pavir.4KG338700, Pavir.7NG345400, Pavir.6NG065700, Pavir.2KG376300, Pavir.8KG349100, Pavir.7NG379000, Pavir.1NG143700, Pavir.1NG225900, Pavir.1KG171000, Pavir.5NG525100, Pavir.6NG180100, Pavir.2KG571300, Pavir.3KG208500, Pavir.9NG152200, Pavir.1NG218400, Pavir.2KG109300, Pavir.1NG557100, Pavir.9KG551900, Pavir.5KG713900, Pavir.1NG334800, Pavir.1NG481100, Pavir.1KG062400, Pavir.J579300,
Pavir.J167900, Pavir.8KG212800, Pavir.3NG240600, Pavir.2KG464700, Pavir.5NG644400, Pavir.8NG259100, Pavir.3KG327700, Pavir.9NG157700, Pavir.3KG100200, Pavir.5KG585900, Pavir.3KG457300, Pavir.1NG297000, Pavir.9NG527200, Pavir.6KG048600, Pavir.2NG043200, Pavir.9NG830600, Pavir.2KG248900, Pavir.6NG018500, Pavir.7NG051600, Pavir.7KG110000, Pavir.6NG263100, Pavir.9NG460100, Pavir.4KG167200, Pavir.6NG209800, Pavir.7NG010900,
Pavir.9KG337000, Pavir.5NG312000, Pavir.1NG431500, Pavir.9NG807400, Pavir.1KG205000, Pavir.J261300, Pavir.1KG469300, Pavir.J156100, Pavir.2KG088900, Pavir.5NG182000, Pavir.2KG219800, Pavir.9NG629900, Pavir.9NG232600, Pavir.4NG051700, Pavir.9NG780200, Pavir.9KG416700, Pavir.2KG029900, Pavir.9NG810700, Pavir.7NG230500, Pavir.2NG194800, Pavir.3KG094200, Pavir.9NG004700, Pavir.3NG246700, Pavir.5NG044500, Pavir.3KG161500,
Pavir.7KG259300, Pavir.5NG006500, Pavir.3NG272400, Pavir.9NG113500, Pavir.5NG630900, Pavir.7KG304300, Pavir.5KG011300, Pavir.7NG231200, Pavir.9KG053600, Pavir.8NG070100, Pavir.4KG259400, Pavir.1NG103500, Pavir.9NG841000, Pavir.5NG182700, Pavir.9KG614600, Pavir.4NG048400, Pavir.9NG139400, Pavir.3KG147500, Pavir.9NG299400, Pavir.3KG098100, Pavir.5KG546600, Pavir.8KG337600, Pavir.9NG682000, Pavir.2KG294100, Pavir.6KG044300,
Pavir.1KG486400, Pavir.9NG765800, Pavir.5KG142100, Pavir.6NG364500, Pavir.9KG614200, Pavir.1KG473900, Pavir.6NG015400, Pavir.1NG540200, Pavir.7NG251400, Pavir.5NG283300, Pavir.2NG158100, Pavir.9NG741700, Pavir.5KG501900, Pavir.9KG651200, Pavir.5KG286900, Pavir.7NG271300, Pavir.5NG590500, Pavir.7KG150600, Pavir.8KG001100, Pavir.3NG014000, Pavir.6KG150200, Pavir.2KG275700, Pavir.9NG260600, Pavir.3NG220300, Pavir.1NG306900,
Pavir.4KG393100, Pavir.4KG153500, Pavir.6KG125700, Pavir.4NG225600, Pavir.3KG263100, Pavir.2NG069100, Pavir.6NG004100, Pavir.3KG099700, Pavir.3KG158300, Pavir.8KG340000, Pavir.3NG190800, Pavir.4KG168300, Pavir.2KG402800, Pavir.2KG419500, Pavir.J178800, Pavir.3NG156800, Pavir.9NG573200, Pavir.6KG100800, Pavir.4KG041700, Pavir.9NG719900, Pavir.8NG147200, Pavir.8KG109600, Pavir.7KG097400, Pavir.1KG271100, Pavir.9NG557000,
Pavir.6NG302100, Pavir.5KG168500, Pavir.J035700, Pavir.3NG258300, Pavir.1KG378100, Pavir.5KG365200, Pavir.1KG217400, Pavir.6NG293300, Pavir.3NG163700, Pavir.3KG492400, Pavir.9NG006800, Pavir.5NG565400, Pavir.3NG047100, Pavir.3KG345000, Pavir.5KG109200, Pavir.3KG332200, Pavir.1KG478400, Pavir.9NG214100, Pavir.2KG578400, Pavir.6KG293700, Pavir.7NG311900, Pavir.4KG049700, Pavir.8NG295400, Pavir.2NG397400, Pavir.5KG750600,
Pavir.8NG263200, Pavir.J160600, Pavir.5KG043400, Pavir.3KG108800, Pavir.3KG539400, Pavir.5KG715800, Pavir.9NG640200, Pavir.3KG104900, Pavir.1NG017200, Pavir.5NG054100, Pavir.9NG132400, Pavir.5NG609500, Pavir.8KG150700, Pavir.1KG404200, Pavir.7KG147300, Pavir.7KG245200, Pavir.9NG625600, Pavir.5KG310900, Pavir.1NG343100, Pavir.1KG125500, Pavir.5KG434800, Pavir.6KG298400, Pavir.5KG142300, Pavir.3NG199100, Pavir.9NG739200,
Pavir.9NG148900, Pavir.2KG272500, Pavir.5NG077900, Pavir.5KG124800, Pavir.6NG173200, Pavir.J161600, Pavir.8NG119200, Pavir.9KG182200, Pavir.9NG816300, Pavir.7NG138900, Pavir.8NG255500, Pavir.6KG294600, Pavir.9NG119500, Pavir.8KG063400, Pavir.9NG523900, Pavir.7NG097200, Pavir.4NG070000, Pavir.6NG208600, Pavir.2NG315300, Pavir.1NG300300, Pavir.4NG112000, Pavir.2KG051100, Pavir.3KG216000, Pavir.5NG551700, Pavir.3KG333600,
Pavir.9NG049100, Pavir.7NG169000, Pavir.3KG093200, Pavir.2KG485200, Pavir.2KG566500, Pavir.J307200, Pavir.7NG406500, Pavir.4NG223100, Pavir.7NG387900, Pavir.8KG118600, Pavir.5NG243000, Pavir.4KG052600, Pavir.7KG007100, Pavir.1KG311400, Pavir.3KG078000, Pavir.2KG333300, Pavir.4KG095400, Pavir.3NG215800, Pavir.3NG106100, Pavir.4NG132800, Pavir.9NG622700, Pavir.5KG664100, Pavir.6NG095700, Pavir.2KG498500, Pavir.1NG091100,
Pavir.3NG213500, Pavir.8KG378800, Pavir.5NG218700, Pavir.2KG249600, Pavir.2KG404500, Pavir.4KG371200, Pavir.3NG292200, Pavir.9NG555500, Pavir.4KG293800, Pavir.5NG296000, Pavir.9KG351000, Pavir.8KG321200, Pavir.2NG327300, Pavir.8KG310700, Pavir.8NG102700, Pavir.5NG155100, Pavir.3KG510000, Pavir.5NG529700, Pavir.9NG450200, Pavir.2NG623700, Pavir.5KG194600, Pavir.6KG344900, Pavir.3NG023800, Pavir.7NG166600, Pavir.6NG187900,
Pavir.3KG267700, Pavir.9NG596000, Pavir.3NG068500, Pavir.5KG012900, Pavir.5NG614300, Pavir.4KG122000, Pavir.8KG216800, Pavir.4NG154000, Pavir.5NG428200, Pavir.7NG251900, Pavir.6NG050800, Pavir.6NG288700, Pavir.6NG100100, Pavir.3NG078800, Pavir.9KG574100, Pavir.1NG326900, Pavir.9NG751200, Pavir.3KG206100, Pavir.6NG020200, Pavir.4KG046600, Pavir.5NG497400, Pavir.6NG276500, Pavir.1NG364700, Pavir.8KG368000, Pavir.7KG403300,
Pavir.1KG369500, Pavir.5KG164700, Pavir.J482400, Pavir.5KG559100, Pavir.7KG277100, Pavir.9NG709000, Pavir.7NG232400, Pavir.J082800, Pavir.3KG396200, Pavir.9NG324800, Pavir.9NG599200, Pavir.4NG043600, Pavir.6KG334400, Pavir.5KG228700, Pavir.9NG169800, Pavir.5NG298800, Pavir.3KG172600, Pavir.5KG095000, Pavir.J466800, Pavir.9KG371600, Pavir.3KG260600, Pavir.J423500, Pavir.J346500, Pavir.5KG161800, Pavir.4KG301500,
Pavir.5KG606500, Pavir.7NG011600, Pavir.3KG173200, Pavir.6KG098900, Pavir.6NG105600, Pavir.9NG827600, Pavir.8KG367500, Pavir.4NG304600, Pavir.2NG634300, Pavir.4KG111600, Pavir.2KG261000, Pavir.7KG330000, Pavir.7NG118400, Pavir.1KG197100, Pavir.1KG136300, Pavir.4KG219400, Pavir.8NG238600, Pavir.8KG239400, Pavir.1KG229600, Pavir.9KG402100, Pavir.9NG273600, Pavir.6KG180100, Pavir.3KG561600, Pavir.6NG129700, Pavir.2KG425800,
Pavir.J727400, Pavir.6KG257900, Pavir.8NG188700, Pavir.1KG432100, Pavir.7KG314900, Pavir.9NG538500, Pavir.5NG402300, Pavir.3KG096900, Pavir.6NG325500, Pavir.9NG016000, Pavir.5NG584300, Pavir.1KG446100, Pavir.3KG273500, Pavir.2NG197600, Pavir.2NG051400, Pavir.J045400, Pavir.2NG126000, Pavir.J421700, Pavir.5NG175700, Pavir.8KG254600, Pavir.3KG544500, Pavir.5NG271100, Pavir.6KG331800, Pavir.2NG509600, Pavir.9NG684900,
Pavir.3NG196600, Pavir.2NG319800, Pavir.2KG110300, Pavir.3KG509700, Pavir.1KG212400, Pavir.4KG186100, Pavir.6NG233000, Pavir.7NG167100, Pavir.3KG152900, Pavir.5NG378800, Pavir.4NG092700, Pavir.2NG610800, Pavir.2NG484700, Pavir.2KG204600, Pavir.3NG276500, Pavir.2KG285600, Pavir.8KG293700, Pavir.8KG348400, Pavir.9NG115500, Pavir.7NG115900, Pavir.7NG436700, Pavir.J273100, Pavir.9KG183600, Pavir.9NG005800, Pavir.3KG474700,
Pavir.J178200, Pavir.7NG330300, Pavir.3NG242100, Pavir.9KG254300, Pavir.9KG256300, Pavir.2KG006200, Pavir.1KG431000, Pavir.7NG258200, Pavir.2KG009400, Pavir.5KG625700, Pavir.9NG175800, Pavir.4KG298800, Pavir.4KG211400, Pavir.9KG378600, Pavir.4NG050400, Pavir.1KG372900, Pavir.3KG309100, Pavir.7NG079800, Pavir.2KG015100, Pavir.9NG414400, Pavir.5KG487200, Pavir.2NG172500, Pavir.9NG366700, Pavir.3NG056500, Pavir.9KG162700,
Pavir.6KG242600, Pavir.1NG168700, Pavir.9KG159700, Pavir.2KG063100, Pavir.J728300, Pavir.2KG042900, Pavir.9KG127400, Pavir.9KG171500, Pavir.7NG065000, Pavir.8NG298100, Pavir.3NG204900, Pavir.5NG382900, Pavir.1KG197900, Pavir.3KG486200, Pavir.6NG302000, Pavir.2NG336000, Pavir.7KG036800, Pavir.1NG288600, Pavir.9KG099100, Pavir.5NG286700, Pavir.9KG323900, Pavir.7KG249400, Pavir.3KG394700, Pavir.1KG107500, Pavir.3KG137400,
Pavir.9NG249100, Pavir.5KG349000, Pavir.5NG242400, Pavir.9NG486200, Pavir.4KG188300, Pavir.6KG292900, Pavir.7NG067300, Pavir.5KG715100, Pavir.5NG065400, Pavir.4KG149900, Pavir.7NG402500, Pavir.8NG314000, Pavir.8NG071100, Pavir.6KG128500, Pavir.9NG803800, Pavir.3NG299600, Pavir.5NG249900, Pavir.7KG072800, Pavir.5KG059200, Pavir.4KG233100, Pavir.1NG274500, Pavir.7KG391200, Pavir.6NG149600, Pavir.3KG315300, Pavir.9KG044600,
Pavir.6NG168800, Pavir.4KG140300, Pavir.8KG255100, Pavir.9KG495200, Pavir.9KG530600, Pavir.2NG516000, Pavir.2NG256500, Pavir.4KG045300, Pavir.J512700, Pavir.5KG270200, Pavir.9NG326100, Pavir.8KG202100, Pavir.8KG202600, Pavir.6NG105100, Pavir.6NG283400, Pavir.2NG491200, Pavir.8KG229200, Pavir.8NG043000, Pavir.8NG330500, Pavir.4NG187300, Pavir.9NG585300, Pavir.9NG275500, Pavir.7NG141000, Pavir.9NG427200, Pavir.5NG068900,
Pavir.9NG814000, Pavir.1NG432500, Pavir.9NG189000, Pavir.7KG192300, Pavir.2NG462200, Pavir.1KG242500, Pavir.5NG379500, Pavir.8KG001800, Pavir.6NG039600, Pavir.J376800, Pavir.1NG206800, Pavir.2NG021500, Pavir.6KG174700, Pavir.4KG301600, Pavir.2KG207000, Pavir.4NG215800, Pavir.2KG190700, Pavir.8NG295200, Pavir.1NG230100, Pavir.6KG411500, Pavir.8KG228800, Pavir.2KG309200, Pavir.7NG424200, Pavir.5NG455000, Pavir.9NG267600,
Pavir.J361600, Pavir.2NG168900, Pavir.5KG028400, Pavir.6KG208900, Pavir.9KG243100, Pavir.8KG310000, Pavir.1NG158700, Pavir.9KG090700, Pavir.9NG460800, Pavir.8NG170100, Pavir.J298000, Pavir.9KG572900, Pavir.1NG022500, Pavir.5NG043700, Pavir.5NG473300, Pavir.5KG146000, Pavir.5NG415500, Pavir.J765700, Pavir.9NG311600, Pavir.4NG098300, Pavir.9KG264900, Pavir.3KG022200, Pavir.J297900, Pavir.6KG181700, Pavir.8KG357100,
Pavir.9NG849600, Pavir.9KG235500, Pavir.1KG127100, Pavir.2NG312500, Pavir.5KG159200, Pavir.5NG346800, Pavir.9KG070100, Pavir.7NG111400, Pavir.9NG257900, Pavir.9KG540500, Pavir.9KG591800, Pavir.J725100, Pavir.2NG626100, Pavir.5KG699800, Pavir.7KG303100, Pavir.9NG126400, Pavir.6KG313800, Pavir.3KG511900, Pavir.2NG008200, Pavir.J179700, Pavir.7KG427400, Pavir.2KG204300, Pavir.5KG208500, Pavir.7NG129700, Pavir.3KG240400,
Pavir.4NG331600, Pavir.5NG290200, Pavir.1NG138100, Pavir.2NG464200, Pavir.6NG170600, Pavir.7KG363600, Pavir.7KG014400, Pavir.8KG208600, Pavir.4KG350400, Pavir.6NG119300, Pavir.3NG317000, Pavir.9NG781900, Pavir.6NG367000, Pavir.9NG172900, Pavir.9KG303700, Pavir.5NG363300, Pavir.7KG428700, Pavir.1NG176800, Pavir.3NG190400, Pavir.2KG115200, Pavir.4NG082100, Pavir.4KG394900, Pavir.9NG538700, Pavir.2KG055400, Pavir.9NG038800,
Pavir.9KG072400, Pavir.3NG167600, Pavir.3NG182000, Pavir.3KG481300, Pavir.7NG364200, Pavir.4NG230000, Pavir.2NG187000, Pavir.4NG338700, Pavir.8NG274400, Pavir.9KG281700, Pavir.3KG121600, Pavir.6KG259400, Pavir.5KG345500, Pavir.6NG158300, Pavir.8KG061600, Pavir.6KG006900, Pavir.2NG158200, Pavir.1NG045400, Pavir.J526900, Pavir.5NG140700, Pavir.2KG245800, Pavir.9NG377100, Pavir.2NG320900, Pavir.3NG098900, Pavir.2NG269400,
Pavir.7NG446900, Pavir.9NG673700, Pavir.3KG496700, Pavir.3KG176000, Pavir.5KG740900, Pavir.4NG272600, Pavir.4KG043800, Pavir.9KG255500, Pavir.6NG118400, Pavir.4KG368200, Pavir.8NG205100, Pavir.7NG418800, Pavir.6KG368300, Pavir.8KG261200, Pavir.3KG365600, Pavir.1KG419400, Pavir.3KG517800, Pavir.7KG168400, Pavir.6KG137500, Pavir.7KG008900, Pavir.9KG291600, Pavir.3NG216500, Pavir.2KG350800, Pavir.6NG019700, Pavir.7NG345500,
Pavir.5NG126800, Pavir.7NG354300, Pavir.5KG021400, Pavir.6NG058300, Pavir.8NG123600, Pavir.1NG552500, Pavir.9NG581600, Pavir.2NG205600, Pavir.5NG236200, Pavir.6NG215400, Pavir.9NG604800, Pavir.7NG350800, Pavir.1NG039700, Pavir.8KG048100, Pavir.8KG374400, Pavir.2KG029200, Pavir.1NG482700, Pavir.8NG287200, Pavir.4KG195200, Pavir.5NG228800, Pavir.9NG575000, Pavir.6KG034100, Pavir.1NG552600, Pavir.8KG149200, Pavir.1KG302000,
Pavir.5NG018100, Pavir.8NG033300, Pavir.J338800, Pavir.2NG003500, Pavir.1NG421800, Pavir.4KG301000, Pavir.5KG592400, Pavir.1NG485300, Pavir.1NG466100, Pavir.4KG369200, Pavir.7NG180600, Pavir.9KG630000, Pavir.1NG014200, Pavir.8NG173200, Pavir.3KG193300, Pavir.J618700, Pavir.2KG147600, Pavir.9NG677700, Pavir.1KG129300, Pavir.7NG169300, Pavir.9NG743400, Pavir.1KG125600, Pavir.6NG046600, Pavir.7NG394700, Pavir.9KG594900,
Pavir.7NG003600, Pavir.5NG637600, Pavir.J585200, Pavir.8KG172800, Pavir.2NG462600, Pavir.2KG450500, Pavir.5NG482000, Pavir.J751300, Pavir.2NG028200, Pavir.9NG258900, Pavir.3NG204200, Pavir.8KG140300, Pavir.3NG203400, Pavir.5NG627200, Pavir.6KG223700, Pavir.3KG278200, Pavir.9KG165000, Pavir.2KG465000, Pavir.4NG009800, Pavir.5NG283200, Pavir.2NG043100, Pavir.4KG207300, Pavir.2NG211300, Pavir.1KG177400, Pavir.2KG088200,
Pavir.6NG335400, Pavir.6KG150100, Pavir.9KG257000, Pavir.6KG378500, Pavir.5NG087700, Pavir.5NG640900, Pavir.6NG300500, Pavir.8KG335400, Pavir.J296200, Pavir.7KG237900, Pavir.2NG477200, Pavir.2KG091900, Pavir.3NG130700, Pavir.9KG295400, Pavir.3NG061300, Pavir.2NG212700, Pavir.2KG226700, Pavir.4KG191800, Pavir.1NG358600, Pavir.1KG425900, Pavir.4KG041800, Pavir.5KG157600, Pavir.2KG238900, Pavir.6KG103800, Pavir.4NG061000,
Pavir.6NG264300, Pavir.1NG303000, Pavir.J698200, Pavir.J068900, Pavir.4NG175600, Pavir.5KG776900, Pavir.6KG066300, Pavir.2NG421800, Pavir.9KG072300, Pavir.5NG447500, Pavir.9NG592000, Pavir.9NG086400, Pavir.9KG517600, Pavir.3KG446200, Pavir.2NG280900, Pavir.9KG212400, Pavir.7NG165100, Pavir.9KG174500, Pavir.9NG296500, Pavir.9NG852100, Pavir.7NG163400, Pavir.9NG103800, Pavir.5NG073000, Pavir.7NG248400, Pavir.9KG400700,
Pavir.1KG360400, Pavir.J427500, Pavir.9KG237300, Pavir.9NG628000, Pavir.3KG292100, Pavir.J114500, Pavir.5KG690700, Pavir.5KG028900, Pavir.8KG231300, Pavir.1KG548700, Pavir.8NG034000, Pavir.7KG234200, Pavir.6NG184100, Pavir.5NG224200, Pavir.9NG493100, Pavir.8KG065900, Pavir.2KG498600, Pavir.5KG036500, Pavir.9NG174700, Pavir.3KG548800, Pavir.5NG568900, Pavir.9NG650300, Pavir.7KG136900, Pavir.6KG226500, Pavir.8KG267400,
Pavir.5NG408100, Pavir.1NG260700, Pavir.6NG141800, Pavir.8NG178300, Pavir.4KG200800, Pavir.1NG439100, Pavir.7KG428300, Pavir.8NG135700, Pavir.J326800, Pavir.8KG309600, Pavir.6NG011900, Pavir.8KG018000, Pavir.1KG317500, Pavir.2KG242500, Pavir.2NG060400, Pavir.6KG183800, Pavir.7NG075100, Pavir.2NG135500, Pavir.J366500, Pavir.8NG080600, Pavir.5NG229400, Pavir.4KG336000, Pavir.7NG045200, Pavir.6KG022700, Pavir.9KG527400,
Pavir.9KG250600, Pavir.9NG033000, Pavir.1KG252600, Pavir.9KG090600, Pavir.J529400, Pavir.4NG172000, Pavir.9KG554100, Pavir.9NG311200, Pavir.8NG325600, Pavir.1NG038000, Pavir.8KG341800, Pavir.7NG137700, Pavir.J589400, Pavir.9NG394500, Pavir.7NG154500, Pavir.2KG450400, Pavir.6KG095100, Pavir.9KG032600
